# Cyanoamino acid metabolism - Thermovirga lienii
KEGG pathway tli00460
Organism: Thermovirga lienii (Prokaryotes > Bacteria > Synergistota > Thermovirga)
Genes are placed on KEGG's reference pathway by orthology. The organism may not use every step.
Class: Metabolism > Metabolism of other amino acids

## Reactions
* L-Asparagine => L-Aspartate. L-Asparagine + H2O <=> L-Aspartate + Ammonia (R00485, EC 3.5.1.1). Catalysed by L-asparaginase: Tlie_1431, Tlie_0998.
* 3-Cyano-L-alanine => gamma-Glutamyl-beta-cyanoalanine. 3-Cyano-L-alanine + L-Glutamate <=> gamma-Glutamyl-beta-cyanoalanine + H2O (R03970, EC 2.3.2.2). Catalysed by gamma-glutamyltranspeptidase / glutathione hydrolase: Tlie_1762.
* 3-Aminopropiononitrile => gamma-Glutamyl-beta-aminopropiononitrile. 3-Aminopropiononitrile + L-Glutamate <=> gamma-Glutamyl-beta-aminopropiononitrile + H2O (R03971, EC 2.3.2.2). Catalysed by gamma-glutamyltranspeptidase / glutathione hydrolase: Tlie_1762.
* Glycine <=> L-Serine. 5,10-Methylenetetrahydrofolate + Glycine + H2O <=> Tetrahydrofolate + L-Serine (R00945, EC 2.1.2.1). Catalysed by glycine hydroxymethyltransferase: Tlie_1480, Tlie_1733.
